Fatty Acid Degradation in Marinobacter daqiaonensis CGMCC 1 9167
Subsystem of EMBL GEMs Marinobacter daqiaonensis CGMCC 1 9167, a genome-scale metabolic model of Marinobacter daqiaonensis CGMCC 1 9167. It holds 3 reactions and 8 genes.
The model file names no subsystems; reactions are grouped by the subsystem or pathway that their identifiers have in BiGG, VMH, KEGG or MetaCyc, so a group may be only a fragment of its pathway.

1. Acyl-CoA dehydrogenase (butanoyl-CoA) (ACOAD1), EC 1.3.99.2
   Crotonoyl-CoA + H+ + NADH -> Butanoyl-CoA + NAD+  (cytosol)
   Genes: WP_092012974.1 or WP_092013016.1

2. Acyl-CoA dehydrogenase (hexanoyl-CoA) (ACOAD2), EC 1.3.1.44
   H+ + Trans-Hex-2-enoyl-CoA + NADH -> Hexanoyl-CoA (n-C6:0CoA) + NAD+  (cytosol)
   Genes: WP_092012974.1 or WP_092013016.1 or WP_092015407.1

3. Fatty acid  CoA ligase  tetradecanoate (FACOAL140)
   ATP + CoA + Tetradecanoate (n-C14:0) -> AMP + Diphosphate + Tetradecanoyl-CoA (n-C14:0CoA)  (cytosol)
   Genes: WP_092009823.1 or WP_092011060.1 or WP_092011262.1 or WP_092012911.1 or WP_092014774.1